Organism: Cucumis sativus L.
Source: MapMan bin assignment (PLAZA 5.0)

Genes assigned to this bin (1):
- CsaV3_6G043670

MapMan bin: Chromatin organisation > post-translational histone modification > histone deacetylation > HD1 histone deacetylase family > class-I histone deacetylase activities > HDA9-PWR deacetylation complex > component HOS15
Identifier: 12.3.2.1.1.1.3
Parent bin: Chromatin organisation > post-translational histone modification > histone deacetylation > HD1 histone deacetylase family > class-I histone deacetylase activities > HDA9-PWR deacetylation complex
